Organism: Brassica rapa
Source: MapMan bin assignment (PLAZA 5.0)

Genes assigned to this bin (3):
- BraSC140t45581Z
- BraSC151t45706Z
- BraSC179t45796Z

MapMan bin: Protein biosynthesis > organelle machinery > plastidial ribosome > small ribosomal subunit proteome > component psRPS14
Identifier: 17.7.2.2.14
Parent bin: Protein biosynthesis > organelle machinery > plastidial ribosome > small ribosomal subunit proteome
